Pathway: Pinene, camphor and geraniol degradation - Pseudoalteromonas carrageenovora
KEGG pathway pcar00907
Organism: Pseudoalteromonas carrageenovora (Prokaryotes > Bacteria > other Gammaproteobacteria > Pseudoalteromonas)
Projected from a reference pathway through KEGG orthologs, so not all of it need apply to this organism.
Class: Metabolism > Metabolism of terpenoids and polyketides

## Reactions
* 3-Hydroxy-3-(4-methylpent-3-en-1-yl)glutaryl-CoA => 7-Methyl-3-oxo-6-octenoyl-CoA. 3-Hydroxy-3-(4-methylpent-3-en-1-yl)glutaryl-CoA <=> 7-Methyl-3-oxo-6-octenoyl-CoA + Acetate (R08090, EC 4.1.3.4). Catalysed by hydroxymethylglutaryl-CoA lyase: PC2016_1515.
* 7-Methyl-3-oxo-6-octenoyl-CoA => 5-Methylhex-4-enoyl-CoA. 7-Methyl-3-oxo-6-octenoyl-CoA + CoA <=> 5-Methylhex-4-enoyl-CoA + Acetyl-CoA (R08091, EC 2.3.1.16). Catalysed by acetyl-CoA acyltransferase: PC2016_0010, PC2016_2252.
* (2E)-5-Methylhexa-2,4-dienoyl-CoA => 3-Hydroxy-5-methylhex-4-enoyl-CoA. (2E)-5-Methylhexa-2,4-dienoyl-CoA + H2O <=> 3-Hydroxy-5-methylhex-4-enoyl-CoA (R08093, EC 4.2.1.17). Catalysed by 3-hydroxyacyl-CoA dehydrogenase / enoyl-CoA hydratase / 3-hydroxybutyryl-CoA epimerase: PC2016_2251; 3-hydroxyacyl-CoA dehydrogenase / enoyl-CoA hydratase / 3-hydroxybutyryl-CoA epimerase / enoyl-CoA isomerase: PC2016_0011.
* 3-Hydroxy-5-methylhex-4-enoyl-CoA => 5-Methyl-3-oxo-4-hexenoyl-CoA. 3-Hydroxy-5-methylhex-4-enoyl-CoA + NAD+ <=> 5-Methyl-3-oxo-4-hexenoyl-CoA + NADH + H+ (R08094, EC 1.1.1.35). Catalysed by 3-hydroxyacyl-CoA dehydrogenase / enoyl-CoA hydratase / 3-hydroxybutyryl-CoA epimerase: PC2016_2251; 3-hydroxyacyl-CoA dehydrogenase / enoyl-CoA hydratase / 3-hydroxybutyryl-CoA epimerase / enoyl-CoA isomerase: PC2016_0011.
* 5-Methyl-3-oxo-4-hexenoyl-CoA => 3-Methylcrotonyl-CoA. 5-Methyl-3-oxo-4-hexenoyl-CoA + CoA <=> 3-Methylcrotonyl-CoA + Acetyl-CoA (R08095, EC 2.3.1.16). Catalysed by acetyl-CoA acyltransferase: PC2016_0010, PC2016_2252.
* cis-2-Methyl-5-isopropylhexa-2,5-dienoyl-CoA => 3-Hydroxy-2,6-dimethyl-5-methylene-heptanoyl-CoA. cis-2-Methyl-5-isopropylhexa-2,5-dienoyl-CoA + H2O <=> 3-Hydroxy-2,6-dimethyl-5-methylene-heptanoyl-CoA (R06411, EC 4.2.1.17). Catalysed by 3-hydroxyacyl-CoA dehydrogenase / enoyl-CoA hydratase / 3-hydroxybutyryl-CoA epimerase: PC2016_2251; 3-hydroxyacyl-CoA dehydrogenase / enoyl-CoA hydratase / 3-hydroxybutyryl-CoA epimerase / enoyl-CoA isomerase: PC2016_0011.
* trans-2-Methyl-5-isopropylhexa-2,5-dienoyl-CoA => 3-Hydroxy-2,6-dimethyl-5-methylene-heptanoyl-CoA. trans-2-Methyl-5-isopropylhexa-2,5-dienoyl-CoA + H2O <=> 3-Hydroxy-2,6-dimethyl-5-methylene-heptanoyl-CoA (R06412, EC 4.2.1.17). Catalysed by 3-hydroxyacyl-CoA dehydrogenase / enoyl-CoA hydratase / 3-hydroxybutyryl-CoA epimerase: PC2016_2251; 3-hydroxyacyl-CoA dehydrogenase / enoyl-CoA hydratase / 3-hydroxybutyryl-CoA epimerase / enoyl-CoA isomerase: PC2016_0011.
